Pathway: Cell cycle - Caulobacter - Paracoccus tegillarcae
KEGG pathway paro04112
Organism: Paracoccus tegillarcae (Prokaryotes > Bacteria > Alphaproteobacteria > Paracoccus)
Derived from the reference map by orthology, which does not show that the pathway is active here.
Class: Cellular Processes > Cell growth and death

Cell cycle progression of Caulobacter crescentus is implemented by an elaborate transcriptional regulatory network. During the life cycle, Caulobacter divides asymmetrically producing two distinct cell types with specialized development programs. The sessile stalked cell immediately initiates a new round of division cycle, whereas the motile swarmer cell remains in the G1 phase for a defined interval before differentiating into the stalked cell and entering into the S phase. The division process is centered around three master regulator proteins, DnaA, GcrA, and CtrA. DnaA and GcrA together drive the synthesis of proteins needed to complete DNA replication. CtrA controls the transcription of a diverse group of genes, which are required for essential morphological, metabolic, and cell cycle events.

Interactions and regulation (reference wiring, genes placed by orthology)
- CUV01_08395 [dnaA] induces expression of CUV01_11850 [dnaB].
- CUV01_00825 [cckA] activates CUV01_13765 [chpT] by phosphorylation.
- CUV01_13765 [chpT] activates CUV01_16235 [ctrA] by phosphorylation.
- CUV01_16235 [ctrA] induces expression of CUV01_11745 [ftsQ], CUV01_11755 [ftsZ], ftsA, CUV01_12110 [ftsW], murG, CUV01_09710 [ccrM] and CUV01_12675 [pleD].
- CUV01_15985 [lon] inhibits CUV01_09710 [ccrM].
- The complex of clpP/CUV01_07520 [clpP] + CUV01_15580 [clpX] inhibits CUV01_16235 [ctrA].

Genes
- CUV01_15985: endopeptidase La [K01338; EC 3.4.21.53]
- CUV01_07520: ATP-dependent Clp protease proteolytic subunit [K01358; EC 3.4.21.92]
- clpP (CUV01_15575): ATP-dependent Clp protease proteolytic subunit [K01358; EC 3.4.21.92]
- CUV01_08395: chromosomal replication initiator protein DnaA [K02313]
- CUV01_11850: replicative DNA helicase [K02314; EC 5.6.2.3]
- CUV01_12675: diguanylate cyclase response regulator [K02488; EC 2.7.7.65]
- murG (CUV01_12115): undecaprenyldiphospho-muramoylpentapeptide beta-N-acetylglucosaminyltransferase [K02563; EC 2.4.1.227]
- CUV01_11755: cell division protein FtsZ [K03531]
- CUV01_15580: ATP-dependent Clp protease ATP-binding subunit ClpX [K03544]
- CUV01_12110: cell division protein FtsW [K03588; EC 2.4.99.28]
- CUV01_11745: cell division protein FtsQ [K03589]
- ftsA (CUV01_11750): cell division protein FtsA [K03590]
- rseP (CUV01_16120): RIP metalloprotease RseP [K11749; EC 3.4.24.-]
- CUV01_09710: modification methylase [K13581; EC 2.1.1.72]
- CUV01_16235: DNA-binding response regulator [K13584]
- CUV01_00825: hybrid sensor histidine kinase/response regulator [K13587; EC 2.7.13.3]
- CUV01_13765: histidine phosphotransferase [K13588]
